Pathway: DNA replication - Sneathia vaginalis
KEGG pathway sns03030
Organism: Sneathia vaginalis (Prokaryotes > Bacteria > Fusobacteriota > Sneathia)
The steps and any description are KEGG's general ones. This genome's genes are matched to them by orthology.
Class: Genetic Information Processing > Replication and repair

A complex network of interacting proteins and enzymes is required for DNA replication. Generally, DNA replication follows a multistep enzymatic pathway. At the DNA replication fork, a DNA helicase (DnaB or MCM complex) precedes the DNA synthetic machinery and unwinds the duplex parental DNA in cooperation with the SSB or RPA. On the leading strand, replication occurs continuously in a 5 to 3 direction, whereas on the lagging strand, DNA replication occurs discontinuously by synthesis and joining of short Okazaki fragments. In prokaryotes, the leading strand replication apparatus consists of a DNA polymerase (pol III core), a sliding clamp (beta), and a clamp loader (gamma delta complex). The DNA primase (DnaG) is needed to form RNA primers. Normally, during replication of the lagging-strand DNA template, an RNA primer is removed either by an RNase H or by the 5 to 3 exonuclease activity of DNA pol I, and the DNA ligase joins the Okazaki fragments. In eukaryotes, three DNA polymerases (alpha, delta, and epsilon) have been identified. DNA primase forms a permanent complex with DNA polymerase alpha. PCNA and RFC function as a clamp and a clamp loader. FEN 1 and RNase H1 remove the RNA from the Okazaki fragments and DNA ligase I joins the DNA.

Genes:
* VC03_03825: DNA polymerase III [K02342; EC 2.7.7.7]
* VC03_04655: hypothetical protein [K02337; EC 2.7.7.7]
* VC03_03460: hypothetical protein [K03763; EC 2.7.7.7]
* VC03_03310: hypothetical protein [K02343; EC 2.7.7.7]
* VC03_02555: hypothetical protein [K02338; EC 2.7.7.7]
* VC03_03320: hypothetical protein [K02314; EC 5.6.2.3]
* VC03_05725: hypothetical protein [K02316; EC 2.7.7.101]
* VC03_02770: hypothetical protein [K03111]
* VC03_04210: single-stranded DNA-binding protein [K03111]
* VC03_01910: hypothetical protein [K03470; EC 3.1.26.4]
* VC03_04975: DNA ligase [K01972; EC 6.5.1.2]
